A KEGG organism pathway
Organism: Vibrio sabulosilitoris MAO6
Derived from the reference map by orthology, which does not show that the pathway is active here.
Only part of this genome's gene assignments is listed here.

[Reactions]
D-Erythrose 4-phosphate <=> 4-Phospho-D-erythronate. D-Erythrose 4-phosphate + NAD+ + H2O <=> 4-Phospho-D-erythronate + NADH + H+ (R01825, EC 1.2.1.72). Catalysed by D-erythrose 4-phosphate dehydrogenase: epd (MAO6_07760).
O-Phospho-4-hydroxy-L-threonine => 2-Amino-3-oxo-4-phosphonooxybutyrate. O-Phospho-4-hydroxy-L-threonine + NAD+ <=> 2-Amino-3-oxo-4-phosphonooxybutyrate + NADH + H+ (R05681, EC 1.1.1.262). Catalysed by 4-hydroxythreonine-4-phosphate dehydrogenase: pdxA (MAO6_00140).
2-Amino-3-oxo-4-phosphonooxybutyrate => 3-Amino-2-oxopropyl phosphate. 2-Amino-3-oxo-4-phosphonooxybutyrate <=> 3-Amino-2-oxopropyl phosphate + CO2 (R07406, EC 1.1.1.262). Catalysed by 4-hydroxythreonine-4-phosphate dehydrogenase: pdxA.

The pathway described above: Vitamin B6 metabolism - Vibrio sabulosilitoris MAO6
KEGG pathway vsb00750
Class: Metabolism > Metabolism of cofactors and vitamins
